Dimethylallyl diphosphate biosynthesis in Shewanella atlantica

Class: Isoprenoid biosynthesis. Proteins placed by automatic annotation (unreviewed entries).

Sub-pathway: dimethylallyl diphosphate from (2E)-4-hydroxy-3-methylbutenyl diphosphate
Step 1 of 1: 4-hydroxy-3-methylbut-2-enyl diphosphate reductase (EC 1.17.7.4). Genes: ispH (EKG39_02925, A0A3S0RRJ8)
  isopentenyl diphosphate + 2 oxidized [2Fe-2S]-[ferredoxin] + H2O = (2E)-4-hydroxy-3-methylbut-2-enyl diphosphate + 2 reduced [2Fe-2S]-[ferredoxin] + 2 H(+) [RHEA:24488]
  dimethylallyl diphosphate + 2 oxidized [2Fe-2S]-[ferredoxin] + H2O = (2E)-4-hydroxy-3-methylbut-2-enyl diphosphate + 2 reduced [2Fe-2S]-[ferredoxin] + 2 H(+) [RHEA:24825]
